Purine and Pyrimidine Biosynthesis in Ndongobacter massiliensis Marseille P3170
Subsystem of EMBL GEMs Ndongobacter massiliensis Marseille P3170, a genome-scale metabolic model of Ndongobacter massiliensis Marseille P3170. It holds 12 reactions and 14 genes.
The model file names no subsystems; reactions are grouped by the subsystem or pathway that their identifiers have in BiGG, VMH, KEGG or MetaCyc, so a group may be only a fragment of its pathway.

1. Phosphoribosylaminoimidazole carboxylase, EC 6.3.4.18
   5-amino-1-(5-phospho-D-ribosyl)imidazole + ATP + Bicarbonate -> 5-phosphoribosyl-5-carboxyaminoimidazole + ADP + H+ + Phosphate  (cytosol)
   Genes: WP_072514151.1

2. Phosphoribosylaminoimidazole carboxylase (mutase rxn), EC 5.4.99.18
   5-amino-1-(5-phospho-D-ribosyl)imidazole-4-carboxylate <-> 5-phosphoribosyl-5-carboxyaminoimidazole  (cytosol)
   Genes: WP_072514151.1

3. Aspartate carbamoyltransferase, EC 2.1.3.2
   L-Aspartate + Carbamoyl phosphate -> N-Carbamoyl-L-aspartate + H+ + Phosphate  (cytosol)
   Genes: WP_072514483.1 and WP_072514484.1

4. Dihydroorotase, EC 3.5.2.3
   (S)-Dihydroorotate + H2O <-> N-Carbamoyl-L-aspartate + H+  (cytosol)
   Genes: WP_072513726.1 or WP_072514478.1

5. CTP synthase (glutamine), EC 6.3.4.2
   ATP + L-Glutamine + H2O + UTP -> ADP + CTP + L-Glutamate + 2 H+ + Phosphate  (cytosol)
   Genes: WP_072514161.1

6. Dihydoorotic acid dehydrogenase  irreversible, EC 1.3.99.11
   (S)-Dihydroorotate + O2 -> Hydrogen peroxide + Orotate  (cytosol)
   Genes: WP_072514479.1 and WP_072514480.1

7. Orotate phosphoribosyltransferase, EC 2.4.2.10
   Orotidine 5'-phosphate + Diphosphate <-> Orotate + 5-Phospho-alpha-D-ribose 1-diphosphate  (cytosol)
   Genes: WP_072514482.1

8. Phosphoribosylglycinamide formyltransferase, EC 2.1.2.2
   10-Formyltetrahydrofolate + N1-(5-Phospho-D-ribosyl)glycinamide <-> N2-Formyl-N1-(5-phospho-D-ribosyl)glycinamide + H+ + 5,6,7,8-Tetrahydrofolate  (cytosol)
   Genes: WP_072514582.1

9. IMP dehydrogenase, EC 1.1.1.205
   H2O + IMP + NAD+ -> H+ + NADH + Xanthosine 5'-phosphate  (cytosol)
   Genes: WP_072514410.1

10. GMP synthase, EC 6.3.5.2
   ATP + L-Glutamine + H2O + Xanthosine 5'-phosphate -> AMP + L-Glutamate + GMP + 2 H+ + Diphosphate  (cytosol)
   Genes: WP_072514098.1

11. Guanylate kinase  GMPdATP, EC 2.7.4.8
   DATP + GMP <-> DADP + GDP  (cytosol)
   Genes: WP_072514196.1

12. Orotidine-5'-phosphate decarboxylase, EC 4.1.1.23
   H+ + Orotidine 5'-phosphate -> CO2 + UMP  (cytosol)
   Genes: WP_072514481.1